Pathway: Other types of O-glycan biosynthesis - Monopterus albus (swamp eel)
KEGG pathway malb00514
Organism: Monopterus albus (swamp eel) (Eukaryotes > Animals > Fishes > other Teleostei)
The steps and any description are KEGG's general ones. This genome's genes are matched to them by orthology.
Class: Metabolism > Glycan biosynthesis and metabolism

Reactions:
- UDP-alpha-D-galactose + Procollagen 5-hydroxy-L-lysine <=> UDP + 5-(D-Galactosyloxy)-L-lysine-procollagen (R03380, EC 2.4.1.50). Catalysed by collagen beta-1,O-galactosyltransferase: 109952416, cercam (109963460), colgalt1a (109965897), colgalt2b (109973076); lysyl hydroxylase/galactosyltransferase/glucosyltransferase: plod3 (109952454).
- UDP-glucose + 5-(D-Galactosyloxy)-L-lysine-procollagen <=> UDP + 1,2-D-Glucosyl-5-D-(galactosyloxy)-L-lysine-procollagen (R04491, EC 2.4.1.66). Catalysed by lysyl hydroxylase/galactosyltransferase/glucosyltransferase: plod3.
- UDP-N-acetyl-D-galactosamine + [Protein]-L-serine <=> UDP + Tn antigen (R05907, EC 2.4.1.41). Catalysed by polypeptide N-acetylgalactosaminyltransferase: galnt10 (109952155), galnt14 (109952814), galnt2 (109954583), galnt9 (109954873), galnt13 (109957134), galnt5 (109957143), galnt3 (109957165), galnt16 (109962458), 109962502, galnt17 (109963230), galnt4 (109963904), galnt1 (109964179), galnt18b (109964331), galnt15 (109968103), galnt6 (109968876), galnt7 (109972531), galnt11 (109974972), galnt10 (109975061).
- UDP-D-galactose + Tn antigen <=> UDP + Thomsen-Friedenreich antigen (R05908, EC 2.4.1.122). Catalysed by glycoprotein-N-acetylgalactosamine 3-beta-galactosyltransferase: 109951457, c1galt1a (109951459), c1galt1lb (109953425), c1galt1la (109968321).
- Dolichyl phosphate D-mannose + [Protein]-L-serine <=> Dolichyl phosphate + G13027 (R07620, EC 2.4.1.109). Catalysed by dolichyl-phosphate-mannose-protein mannosyltransferase: pomt1 (109957274), pomt2 (109967993).
- UDP-D-xylose + G13051 <=> UDP + G03532 (R09290, EC 2.4.2.42). Catalysed by UDP-D-xylose:beta-D-glucoside alpha-1,3-D-xylosyltransferase: gxylt2 (109956012), gxylt1a (109973070).
- GDP-L-fucose + [Protein]-L-serine <=> GDP + G13052 (R09295, EC 2.4.1.221). Catalysed by peptide-O-fucosyltransferase: pofut2 (109964368), pofut1 (109969994).
- UDP-N-acetyl-D-glucosamine + G13052 <=> UDP + G13053 (R09296, EC 2.4.1.222). Catalysed by fringe: lfng (109964190), rfng (109966694), mfng (109970347), 109973279.
- CMP-N-acetylneuraminate + G13054 <=> CMP + G05914 (R09297, EC 2.4.3.6). Catalysed by N-acetyllactosaminide alpha-2,3-sialyltransferase (sialyltransferase 6): st3gal3b (109969271).
- CMP-N-acetylneuraminate + G13054 <=> CMP + G10982 (R09298, EC 2.4.3.1). Catalysed by beta-galactoside alpha-2,6-sialyltransferase (sialyltransferase 1): st6gal1 (109975054); beta-galactoside alpha-2,6-sialyltransferase (sialyltransferase 2): st6gal2a (109965389).
- UDP-D-galactose + G13053 <=> UDP + G13054 (R09299, EC 2.4.1.-). Catalysed by beta-1,4-galactosyltransferase 1: 109963721; beta-1,4-galactosyltransferase 2: b4galt2 (109955445); beta-1,4-galactosyltransferase 3: 109952194, b4galt3 (109972105).
- UDP-N-acetyl-D-glucosamine + [Protein]-L-serine <=> UDP + G12573 (R09304, EC 2.4.1.255). Catalysed by protein O-GlcNAc transferase: ogt.1 (109968379); EGF domain-specific O-GlcNAc transferase: eogt (109956143).
- UDP-D-glucose + [Protein]-L-serine <=> UDP + G13051 (R09315, EC 2.4.1.376). Catalysed by EGF-domain serine glucosyl/xylosyltransferase: poglut1 (109955765).
- UDP-D-xylose + G03532 <=> UDP + G10913 (R12637, EC 2.4.2.62). Catalysed by xylosyl alpha-1,3-xylosyltransferase: xxylt1 (109958238).

Other genes on the map:
- fut11 (109968401): alpha-(1,3)-fucosyltransferase 11 [K11257; EC 2.4.1.221]
